Thiamine diphosphate biosynthesis in Robertmurraya kyonggiensis

Class: Cofactor biosynthesis. Proteins placed by automatic annotation (unreviewed entries).

Sub-pathway: 4-methyl-5-(2-phosphoethyl)-thiazole from 5-(2-hydroxyethyl)-4-methylthiazole
Step 1 of 1: hydroxyethylthiazole kinase (EC 2.7.1.50). Genes: thiM (FA727_06350, A0A4U1D9J1)
  5-(2-hydroxyethyl)-4-methylthiazole + ATP = 4-methyl-5-(2-phosphooxyethyl)-thiazole + ADP + H(+) [RHEA:24212]

Sub-pathway: thiamine phosphate from 4-amino-2-methyl-5-diphosphomethylpyrimidine and 4-methyl-5-(2-phosphoethyl)-thiazole
Step 1 of 1: thiamine phosphate synthase (EC 2.5.1.3). Genes: thiE (FA727_06345, A0A4U1D9H9)
  4-methyl-5-(2-phosphooxyethyl)-thiazole + 4-amino-2-methyl-5-(diphosphooxymethyl)pyrimidine + H(+) = thiamine phosphate + diphosphate [RHEA:22328]
  2-[(2R,5Z)-2-carboxy-4-methylthiazol-5(2H)-ylidene]ethyl phosphate + 4-amino-2-methyl-5-(diphosphooxymethyl)pyrimidine + 2 H(+) = thiamine phosphate + CO2 + diphosphate [RHEA:47844]
  2-(2-carboxy-4-methylthiazol-5-yl)ethyl phosphate + 4-amino-2-methyl-5-(diphosphooxymethyl)pyrimidine + 2 H(+) = thiamine phosphate + CO2 + diphosphate [RHEA:47848]

Not placed at a step:
Member: tRNA uracil 4-sulfurtransferase (EC 2.8.1.4). Genes: thiI (FA727_16975, A0A4U1D0X2)
  [ThiI sulfur-carrier protein]-S-sulfanyl-L-cysteine + a uridine in tRNA + 2 reduced [2Fe-2S]-[ferredoxin] + ATP + H(+) = [ThiI sulfur-carrier protein]-L-cysteine + a 4-thiouridine in tRNA + 2 oxidized [2Fe-2S]-[ferredoxin] + AMP + diphosphate [RHEA:24176]
  [ThiS sulfur-carrier protein]-C-terminal Gly-Gly-AMP + S-sulfanyl-L-cysteinyl-[cysteine desulfurase] + AH2 = [ThiS sulfur-carrier protein]-C-terminal-Gly-aminoethanethioate + L-cysteinyl-[cysteine desulfurase] + A + AMP + 2 H(+) [RHEA:43340]
Member: aminopyrimidine aminohydrolase (EC 3.5.99.2). Genes: tenA (FA727_06380, A0A4U1DAI5)
  4-amino-5-aminomethyl-2-methylpyrimidine + H2O = 4-amino-5-hydroxymethyl-2-methylpyrimidine + NH4(+) [RHEA:31799]
  thiamine + H2O = 5-(2-hydroxyethyl)-4-methylthiazole + 4-amino-5-hydroxymethyl-2-methylpyrimidine + H(+) [RHEA:17509]
